A KEGG organism pathway
Organism: Neochlamydia sp. S13 (Prokaryotes > Bacteria > Chlamydiota > Neochlamydia)
Projected from a reference pathway through KEGG orthologs, so not all of it need apply to this organism.

[Reaction sequence 1]
(1) GTP => Formamidopyrimidine nucleoside triphosphate. GTP + H2O <=> Formamidopyrimidine nucleoside triphosphate (R00428, EC 3.5.4.16). Catalysed by GTP cyclohydrolase IA: NCS13_2_0147.
(2) Formamidopyrimidine nucleoside triphosphate => 2,5-Diaminopyrimidine nucleoside triphosphate. Formamidopyrimidine nucleoside triphosphate + H2O <=> 2,5-Diaminopyrimidine nucleoside triphosphate + Formate (R05046, EC 3.5.4.16). Catalysed by GTP cyclohydrolase IA: NCS13_2_0147.
(3) 2,5-Diaminopyrimidine nucleoside triphosphate <=> 2,5-Diamino-6-(5'-triphosphoryl-3',4'-trihydroxy-2'-oxopentyl)-amino-4-oxopyrimidine (R05048, EC 3.5.4.16). Catalysed by GTP cyclohydrolase IA: NCS13_2_0147.
(4) 2,5-Diamino-6-(5'-triphosphoryl-3',4'-trihydroxy-2'-oxopentyl)-amino-4-oxopyrimidine => 7,8-Dihydroneopterin 3'-triphosphate. 7,8-Dihydroneopterin 3'-triphosphate + H2O <=> 2,5-Diamino-6-(5'-triphosphoryl-3',4'-trihydroxy-2'-oxopentyl)-amino-4-oxopyrimidine (R04639, EC 3.5.4.16). Catalysed by GTP cyclohydrolase IA: NCS13_2_0147.
(5) 7,8-Dihydroneopterin 3'-triphosphate => 6-Carboxy-5,6,7,8-tetrahydropterin. 7,8-Dihydroneopterin 3'-triphosphate + H2O <=> 6-Carboxy-5,6,7,8-tetrahydropterin + Acetaldehyde + Triphosphate (R09959, EC 4.1.2.50). Catalysed by 6-pyruvoyltetrahydropterin/6-carboxytetrahydropterin synthase: NCS13_2_0125.
(6) 6-Carboxy-5,6,7,8-tetrahydropterin => 7-Carboxy-7-carbaguanine. 6-Carboxy-5,6,7,8-tetrahydropterin <=> 7-Carboxy-7-carbaguanine + Ammonia (R10002, EC 4.3.99.3). Catalysed by 7-carboxy-7-deazaguanine synthase: NCS13_1_0483.
(7) 7-Carboxy-7-carbaguanine => 7-Cyano-7-carbaguanine. 2 ATP + Ammonia + 7-Carboxy-7-carbaguanine <=> 2 AMP + 2 Diphosphate + 7-Cyano-7-carbaguanine (R09978, EC 6.3.4.20). Catalysed by 7-cyano-7-deazaguanine synthase: NCS13_1_0484, NCS13_1_0736.
(8) 7-Cyano-7-carbaguanine => 7-Aminomethyl-7-carbaguanine. 7-Aminomethyl-7-carbaguanine + 2 NADP+ <=> 7-Cyano-7-carbaguanine + 2 NADPH + 2 H+ (R07605, EC 1.7.1.13). Catalysed by 7-cyano-7-deazaguanine reductase: NCS13_1_1769.

[Reaction sequence 2 (genes listed for only part of it)]
(1) GTP => Formamidopyrimidine nucleoside triphosphate. Reaction R00428 (NCS13_2_0147), as in step 1 of reaction sequence 1.
(2) Formamidopyrimidine nucleoside triphosphate => 2,5-Diaminopyrimidine nucleoside triphosphate. Reaction R05046 (NCS13_2_0147), as in step 2 of reaction sequence 1.
(3) 2,5-Diaminopyrimidine nucleoside triphosphate => 2,5-Diamino-6-(5'-triphosphoryl-3',4'-trihydroxy-2'-oxopentyl)-amino-4-oxopyrimidine. Reaction R05048 (NCS13_2_0147), as in step 3 of reaction sequence 1.
(4) 2,5-Diamino-6-(5'-triphosphoryl-3',4'-trihydroxy-2'-oxopentyl)-amino-4-oxopyrimidine => 7,8-Dihydroneopterin 3'-triphosphate. Reaction R04639 (NCS13_2_0147), as in step 4 of reaction sequence 1.
(5) 7,8-Dihydroneopterin 3'-triphosphate => Dihydroneopterin phosphate. Reaction R04638. No gene is listed for this step.
(6) Dihydroneopterin phosphate => 7,8-Dihydroneopterin. Reaction R04621. No gene is listed for this step.
(7) 7,8-Dihydroneopterin => 6-(Hydroxymethyl)-7,8-dihydropterin. 7,8-Dihydroneopterin <=> Glycolaldehyde + 6-(Hydroxymethyl)-7,8-dihydropterin (R03504, EC 4.1.2.25). Catalysed by 7,8-dihydroneopterin aldolase/epimerase/oxygenase: NCS13_1_0832.
(8) 6-(Hydroxymethyl)-7,8-dihydropterin => 6-Hydroxymethyl-7,8-dihydropterin diphosphate. ATP + 6-(Hydroxymethyl)-7,8-dihydropterin <=> AMP + 6-Hydroxymethyl-7,8-dihydropterin diphosphate (R03503, EC 2.7.6.3). Catalysed by 2-amino-4-hydroxy-6-hydroxymethyldihydropteridine diphosphokinase: NCS13_1_1986.
(9) From the product of step 7: 6-(Hydroxymethyl)-7,8-dihydropterin => Dihydropteroate. 6-(Hydroxymethyl)-7,8-dihydropterin + 4-Aminobenzoate <=> Dihydropteroate + H2O (R03066, EC 2.5.1.15). Catalysed by dihydropteroate synthase: NCS13_1_1329.
(10) From the product of step 8: 6-Hydroxymethyl-7,8-dihydropterin diphosphate => Dihydropteroate. 6-Hydroxymethyl-7,8-dihydropterin diphosphate + 4-Aminobenzoate <=> Diphosphate + Dihydropteroate (R03067, EC 2.5.1.15). Catalysed by dihydropteroate synthase: NCS13_1_1329.
(11) Dihydropteroate => Dihydrofolate. ATP + Dihydropteroate + L-Glutamate <=> ADP + Orthophosphate + Dihydrofolate (R02237, EC 6.3.2.12, 6.3.2.17). Catalysed by dihydrofolate synthase / folylpolyglutamate synthase: NCS13_1_1326.
(12) Dihydrofolate <=> Tetrahydrofolate. Reaction R00936 or R00939. No gene is listed for this step.

[Further reactions]
7,8-Dihydroneopterin 3'-triphosphate => 6-Pyruvoyltetrahydropterin. 7,8-Dihydroneopterin 3'-triphosphate <=> 6-Pyruvoyltetrahydropterin + Triphosphate (R04286, EC 4.2.3.12). Catalysed by 6-pyruvoyltetrahydropterin/6-carboxytetrahydropterin synthase: NCS13_2_0125.
7,8-Dihydroneopterin => 7,8-Dihydroxanthopterin. 7,8-Dihydroneopterin + Oxygen <=> 7,8-Dihydroxanthopterin + Formate + Glycolaldehyde (R11037, EC 1.13.11.81). Catalysed by 7,8-dihydroneopterin aldolase/epimerase/oxygenase: NCS13_1_0832.
7,8-Dihydroneopterin <=> 7,8-Dihydromonapterin (R11073, EC 5.1.99.8). Catalysed by 7,8-dihydroneopterin aldolase/epimerase/oxygenase: NCS13_1_0832.
Tetrahydrofolate <=> THF-L-glutamate. ATP + Tetrahydrofolate + L-Glutamate <=> ADP + Orthophosphate + THF-L-glutamate (R00942, EC 6.3.2.17). Catalysed by dihydrofolate synthase / folylpolyglutamate synthase: NCS13_1_1326.
THF-polyglutamate <=> THF-polyglutamate. ATP + THF-polyglutamate(n) + L-Glutamate <=> ADP + Orthophosphate + THF-polyglutamate(n+1) (R04241, EC 6.3.2.17). Catalysed by dihydrofolate synthase / folylpolyglutamate synthase: NCS13_1_1326.

Name of this pathway: Folate biosynthesis - Neochlamydia sp. S13
KEGG pathway ney00790
Class: Metabolism > Metabolism of cofactors and vitamins

[Modules complete in this genome]
PreQ1 biosynthesis, GTP => 7-Aminomethyl-7-deazaguanine (M00988)
